Cyanoamino acid metabolism - Sulfonitrofixus jiaomeiensis
KEGG pathway sji00460
Organism: Sulfonitrofixus jiaomeiensis (Prokaryotes > Bacteria > Campylobacterota > Sulfonitrofixus)
Derived from the reference map by orthology, which does not show that the pathway is active here.
Only part of this genome's gene assignments is listed here.
Class: Metabolism > Metabolism of other amino acids

Reactions:
L-Asparagine => L-Aspartate. L-Asparagine + H2O <=> L-Aspartate + Ammonia (R00485, EC 3.5.1.1). Catalysed by L-asparaginase: WCY20_11085.
